Organism: Methylomonas lenta. Proteins placed by automatic annotation (unreviewed entries).

Member: D-glycero-beta-D-manno-heptose-7-phosphate kinase (EC 2.7.1.167); D-glycero-beta-D-manno-heptose 1-phosphate adenylyltransferase (EC 2.7.7.70). Genes: hldE (A1359_14635, A0A177N2E8)
  D-glycero-beta-D-manno-heptose 7-phosphate + ATP = D-glycero-beta-D-manno-heptose 1,7-bisphosphate + ADP + H(+) [RHEA:27473]
  D-glycero-beta-D-manno-heptose 1-phosphate + ATP + H(+) = ADP-D-glycero-beta-D-manno-heptose + diphosphate [RHEA:27465]
Member: lipid IVA 3-deoxy-D-manno-octulosonic acid transferase (EC 2.4.99.12). Genes: A1359_18145 (A0A177MVZ6)
  lipid IVA (E. coli) + CMP-3-deoxy-beta-D-manno-octulosonate = alpha-Kdo-(2->6)-lipid IVA (E. coli) + CMP + H(+) [RHEA:28066]

Pathway: LPS core biosynthesis (bacterial outer membrane biogenesis) in Methylomonas lenta.
